L-histidine biosynthesis in Pseudonocardia sediminis

Class: Amino-acid biosynthesis. Proteins placed by automatic annotation (unreviewed entries).

Sub-pathway: L-histidine from 5-phospho-alpha-D-ribose 1-diphosphate
Step 1 of 9: ATP phosphoribosyltransferase (EC 2.4.2.17). Genes: hisG (EV383_3250, A0A4Q7UWH0)
  1-(5-phospho-beta-D-ribosyl)-ATP + diphosphate = 5-phospho-alpha-D-ribose 1-diphosphate + ATP [RHEA:18473]
Step 2 of 9: phosphoribosyl-ATP diphosphatase (EC 3.6.1.31). Genes: hisE (EV383_3249, A0A4Q7UWV3)
  1-(5-phospho-beta-D-ribosyl)-ATP + H2O = 1-(5-phospho-beta-D-ribosyl)-5'-AMP + diphosphate + H(+) [RHEA:22828]
Step 3 of 9: phosphoribosyl-AMP cyclohydrolase (EC 3.5.4.19); phosphoribosyl-ATP diphosphatase (EC 3.6.1.31). Genes: hisI (EV383_2099, A0A4Q7UU24)
  1-(5-phospho-beta-D-ribosyl)-5'-AMP + H2O = 1-(5-phospho-beta-D-ribosyl)-5-[(5-phospho-beta-D-ribosylamino)methylideneamino]imidazole-4-carboxamide [RHEA:20049]
  1-(5-phospho-beta-D-ribosyl)-ATP + H2O = 1-(5-phospho-beta-D-ribosyl)-5'-AMP + diphosphate + H(+) [RHEA:22828]
Step 4 of 9: 1-(5-phosphoribosyl)-5-[(5-phosphoribosylamino)methylideneamino]imidazole-4-carboxamide isomerase (EC 5.3.1.16). Genes: hisA (EV383_2097, A0A4Q7UYC4)
  1-(5-phospho-beta-D-ribosyl)-5-[(5-phospho-beta-D-ribosylamino)methylideneamino]imidazole-4-carboxamide = 5-[(5-phospho-1-deoxy-D-ribulos-1-ylimino)methylamino]-1-(5-phospho-beta-D-ribosyl)imidazole-4-carboxamide [RHEA:15469]
Step 5 of 9: imidazole glycerol-phosphate synthase (EC 4.3.2.10). Genes: hisF (EV383_2098, A0A4Q7UVX4)
  5-[(5-phospho-1-deoxy-D-ribulos-1-ylimino)methylamino]-1-(5-phospho-beta-D-ribosyl)imidazole-4-carboxamide + L-glutamine = D-erythro-1-(imidazol-4-yl)glycerol 3-phosphate + 5-amino-1-(5-phospho-beta-D-ribosyl)imidazole-4-carboxamide + L-glutamate + H(+) [RHEA:24793]
Step 5 of 9: imidazole glycerol-phosphate synthase (EC 4.3.2.10); glutaminase (EC 3.5.1.2). Genes: hisH (EV383_2093, A0A4Q7UYH6)
  5-[(5-phospho-1-deoxy-D-ribulos-1-ylimino)methylamino]-1-(5-phospho-beta-D-ribosyl)imidazole-4-carboxamide + L-glutamine = D-erythro-1-(imidazol-4-yl)glycerol 3-phosphate + 5-amino-1-(5-phospho-beta-D-ribosyl)imidazole-4-carboxamide + L-glutamate + H(+) [RHEA:24793]
  L-glutamine + H2O = L-glutamate + NH4(+) [RHEA:15889]
Step 6 of 9: imidazoleglycerol-phosphate dehydratase (EC 4.2.1.19). Genes: hisB (EV383_2090, A0A4Q7UU26)
  D-erythro-1-(imidazol-4-yl)glycerol 3-phosphate = 3-(imidazol-4-yl)-2-oxopropyl phosphate + H2O [RHEA:11040]
Step 7 of 9: histidinol-phosphate transaminase (EC 2.6.1.9). Genes: hisC (EV383_2089, A0A4Q7UU15)
  L-histidinol phosphate + 2-oxoglutarate = 3-(imidazol-4-yl)-2-oxopropyl phosphate + L-glutamate [RHEA:23744]
Step 8 of 9: histidinol-phosphatase (EC 3.1.3.15); inositol-phosphate phosphatase (EC 3.1.3.25). Genes: EV383_5156 (A0A4Q7V3P6)
  L-histidinol phosphate + H2O = L-histidinol + phosphate [RHEA:14465]
  a myo-inositol phosphate + H2O = myo-inositol + phosphate [RHEA:24056]
Step 9 of 9: histidinol dehydrogenase (EC 1.1.1.23). Genes: hisD (EV383_2088, A0A4Q7UVW9)
  L-histidinol + 2 NAD(+) + H2O = L-histidine + 2 NADH + 3 H(+) [RHEA:20641]
